Carbohydrate-active enzymes of one genome, by CAZy family (locus or protein name [GenBank protein]).
Glycoside Hydrolases (GH) in 34 proteins; GlycosylTransferases (GT) in 49 proteins; Carbohydrate Esterases (CE) in 7 proteins; Carbohydrate-Binding Modules (CBM) in 8 proteins

GH2 (1): H16_B0016 [CAJ94822.1]
GH3 (1): H16_A2550 [CAJ93633.1]
GH13 (3): H16_B1557 [CAJ96344.1]; H16_B1558 [CAJ96345.1]; H16_B1564 [CAJ96351.1]
GH15 (1): H16_A0429 [CAJ91579.1]
GH23 (7): H16_A0250 [CAJ91402.1]; H16_A0703 [CAJ91851.1]; H16_A0991 [CAJ92134.1]; H16_A2463 [CAJ93552.1]; H16_A2668 [CAJ93748.1]; H16_A2858 [CAJ93935.1]; H16_A3245 [CAJ94320.1]
GH37 (1): H16_B2096 [CAJ96878.1]
GH73 (1): H16_B0269 [CAJ95070.1]
GH77 (1): H16_B1561 [CAJ96348.1]
GH87 (1): H16_A1865 [CAJ92968.1]
GH102 (1): H16_A3314 [CAJ94383.1]
GH103 (1): H16_A0808 [CAJ91955.1]
GH104 (1): H16_B1313 [CAJ96103.1]
GH114 (1): H16_A3363 [CAJ94432.1]
GH166+CE21 (2): E6A55_30310 [QCC05264.1]; H16_B2204 [CAJ96986.1]
GH186 (4): H16_B1721 [CAJ96506.1]; E6A55_27880 [QCC04337.1]; H16_B1229 [CAJ96019.1]; E6A55_25425 [QCC03891.1]
GHnc (4): PilT [AAP86102.1]; PHG355 (TrbN) [AAP86104.1]; H16_A1568 [CAJ92700.1]; E6A55_07910 (MltG) [QCC00574.1]
GT1 (1): H16_A0096 [CAJ91248.1]
GT2 (11): H16_A0725 [CAJ91873.1]; H16_A1858 [CAJ92961.1]; H16_A1859 (probable fragment) [CAJ92962.1]; H16_A2894 [CAJ93970.1]; H16_B0041 [CAJ94847.1]; H16_B0788 [CAJ95580.1]; H16_B1230 [CAJ96020.1]; H16_B1640 [CAJ96425.1]; H16_B1659 [CAJ96444.1]; H16_B2167 [CAJ96949.1]; E6A55_04565 [QCB99965.1]
GT4 (13): H16_A0901 [CAJ92047.1]; H16_A1028 [CAJ92170.1]; H16_A1860 [CAJ92963.1]; H16_A1861 [CAJ92964.1]; H16_A2882 [CAJ93958.1]; H16_A2887 [CAJ93963.1]; H16_A2889 [CAJ93965.1]; H16_A2897 (possible fragment) [CAJ93973.1]; H16_A2898 [CAJ93974.1]; H16_B0025 [CAJ94831.1]; H16_B0029 [CAJ94835.1]; H16_B0296 [CAJ95096.1]; H16_B2199 [CAJ96981.1]
GT4+GT4 (1): H16_A2901 [CAJ93977.1]
GT9 (3): H16_A0559 [CAJ91708.1]; H16_A0905 [CAJ92051.1]; H16_A2884 [CAJ93960.1]
GT19 (1): H16_A2042 [CAJ93142.1]
GT20 (1): H16_A0430 [CAJ91580.1]
GT21 (1): H16_B2171 [CAJ96953.1]
GT25 (1): H16_A0903 [CAJ92049.1]
GT28 (1): H16_A3273 [CAJ94347.1]
GT30 (1): H16_A2883 [CAJ93959.1]
GT35 (1): H16_B1562 [CAJ96349.1]
GT51 (7): H16_A3160 [CAJ94235.1]; H16_A3441 [CAJ94509.1]; H16_A3674 [CAJ94731.1]; H16_B1965 [CAJ96747.1]; H16_B2027 [CAJ96809.1]; H16_B2148 [CAJ96930.1]; E6A55_03360 [QCB99743.1]
GT83 (2): H16_A1426 [CAJ92561.1]; H16_B1637 [CAJ96422.1]
GT104 (1): H16_A2548 [CAJ93631.1]
GT119 (2): E6A55_16695 (FtsW) [QCC02104.1]; H16_A0117 (RodA) [CAJ91269.1]
GT121 (1): E6A55_14695 [QCC01728.1]
CE4 (3): H16_A1006 [CAJ92148.1]; H16_B2483 [CAJ97265.1]; E6A55_27600 [QCC04285.1]
CE9 (1): H16_A0314 [CAJ91465.1]
CE11 (1): H16_A3266 [CAJ94340.1]
CBM48+GH13 (3): H16_B1559 [CAJ96346.1]; H16_B1560 [CAJ96347.1]; H16_B1563 [CAJ96350.1]
CBM50 (5): H16_A1170 [CAJ92311.1]; H16_A1040 [CAJ92182.1]; H16_A3701 [CAJ94757.1]; E6A55_12175 [QCC01270.1]; E6A55_30270 [QCC04766.1]

The entry described above is Cupriavidus necator H16.